MapMan bin: Cytoskeleton organisation > microfilament network > actin polymerisation > Arp2/3 actin polymerization initiation complex > component Arp3
Species: Citrus clementina
Database: MapMan bin assignment (PLAZA 5.0)
Identifier: 20.2.2.1.2
Parent bin: Cytoskeleton organisation > microfilament network > actin polymerisation > Arp2/3 actin polymerization initiation complex

Genes assigned to this bin (1):
- LOC18044176 (actin-related protein 3)
